One subsystem of EMBL GEMs Helicobacter heilmannii, a genome-scale metabolic model of Helicobacter heilmannii: 8 reactions and 5 genes.
The model file names no subsystems; reactions are grouped by the subsystem or pathway that their identifiers have in BiGG, VMH, KEGG or MetaCyc, so a group may be only a fragment of its pathway.

1. Futalosine synthase
   Chorismate + H+ + IMP + Phosphoenolpyruvate => CO2 + 2 Phosphate + Pyruvate + Futalosine  (cytosol)

2. Futalosine hydrolase, EC 3.2.2.26
   H2O + Futalosine => Hypoxanthine + De-hypoxanthine futalosine  (cytosol)

3. Dehypoxanthinylfutalosine cyclase
   2 S-Adenosyl-L-methionine + 2 Flavodoxin reduced + De-hypoxanthine futalosine => 2 5'-Deoxyadenosine + 2 Flavodoxin semi oxidized + 2 L-Methionine + Cyclic de-hypoxanthine futalosine  (cytosol)
   Genes: AOG36_RS02660 or mqnE

4. 1,4-dihydroxy-6-naphthoate synthase
   Cyclic de-hypoxanthine futalosine => 1,4-Dihydroxy-2-naphthoate + D-Glyceraldehyde  (cytosol)
   Genes: AOG36_RS02705

5. Hydroxymethylpyrimidine kinase (CTP)
   4-Amino-5-hydroxymethyl-2-methylpyrimidine + CTP => 4-Amino-2-methyl-5-phosphomethylpyrimidine + CDP + H+  (cytosol)
   Genes: thiE

6. Hydroxymethylpyrimidine kinase (UTP)
   4-Amino-5-hydroxymethyl-2-methylpyrimidine + UTP => 4-Amino-2-methyl-5-phosphomethylpyrimidine + H+ + UDP  (cytosol)
   Genes: thiE

7. Hydroxymethylpyrimidine kinase (GTP)
   4-Amino-5-hydroxymethyl-2-methylpyrimidine + GTP => 4-Amino-2-methyl-5-phosphomethylpyrimidine + GDP + H+  (cytosol)
   Genes: thiE

8. Phosphopantothenate-cysteine ligase, EC 6.3.2.5
   D-4'-Phosphopantothenate + CTP + L-Cysteine => N-((R)-4-Phosphopantothenoyl)-L-cysteine + CDP + H+ + Phosphate  (cytosol)
   Genes: coaBC

Subsystem: Vitamins and Cofactor Biosynthesis